Phytohormone action > strigolactone > perception and signal transduction > receptor protein (D14)
Coffea canephora, MapMan bin assignment (PLAZA 5.0)

Identifier: 11.9.2.1
Parent bin: Phytohormone action > strigolactone > perception and signal transduction

Genes assigned to this bin (1):
- Cc10_g05740
